Organism: Phycisphaera mikurensis NBRC 102666. Proteins placed by automatic annotation (unreviewed entries).

Sub-pathway: S-adenosyl-L-methionine from L-methionine
Step 1 of 1: methionine adenosyltransferase (EC 2.5.1.6). Genes: metK (PSMK_24540, I0IH75)
  L-methionine + ATP + H2O = S-adenosyl-L-methionine + phosphate + diphosphate [RHEA:21080]

Pathway: S-adenosyl-L-methionine biosynthesis (amino-acid biosynthesis) in Phycisphaera mikurensis NBRC 102666.
